Nitrate reduction (denitrification) in Nitrosomonas supralitoralis

Class: Nitrogen metabolism. Proteins placed by automatic annotation (unreviewed entries).

Sub-pathway: dinitrogen from nitrate
Step 2 of 4: nitrite reductase (NO-forming) (EC 1.7.2.1). Genes: nirK (C7H79_07945, A0A2P7NVK5)
  nitric oxide + Fe(III)-[cytochrome c] + H2O = Fe(II)-[cytochrome c] + nitrite + 2 H(+) [RHEA:15233]
